Purine nucleoside salvage in Collinsella acetigenes

Class: Purine metabolism. Proteins placed by automatic annotation (unreviewed entries).

Member: purine-nucleoside phosphorylase (EC 2.4.2.1). Genes: HF320_08235 (A0A7X9UDC6)
  a purine 2'-deoxy-D-ribonucleoside + phosphate = a purine nucleobase + 2-deoxy-alpha-D-ribose 1-phosphate [RHEA:36431]
